Brassinosteroid biosynthesis - Camelina sativa (false flax)
KEGG pathway csat00905
Organism: Camelina sativa (false flax) (Eukaryotes > Plants > Eudicots > Mustard family)
Derived from the reference map by orthology, which does not show that the pathway is active here.
Class: Metabolism > Metabolism of terpenoids and polyketides

Castasterone biosynthesis, plants, campesterol => castasterone (module M00371, partly present)
1. Campesterol => 22alpha-Hydroxy-campesterol. Campesterol + Oxygen + [Reduced NADPH---hemoprotein reductase] <=> 22alpha-Hydroxy-campesterol + [Oxidized NADPH---hemoprotein reductase] + H2O (R07445, EC 1.14.14.178). Catalysed by steroid 22S-hydroxylase: 104780889, 104791284; steroid 22S-hydroxylase: 104769675.
2. 22alpha-Hydroxy-campesterol => (22S)-22-Hydroxycampest-4-en-3-one. 22alpha-Hydroxy-campesterol + [Reduced NADPH---hemoprotein reductase] + Oxygen <=> (22S)-22-Hydroxycampest-4-en-3-one + [Oxidized NADPH---hemoprotein reductase] + 2 H2O (R07446, EC 1.14.19.79). Catalysed by 3beta,22alpha-dihydroxysteroid 3-dehydrogenase: 104708544, 104734575, 104768762.
3. (22S)-22-Hydroxycampest-4-en-3-one => 22alpha-Hydroxy-5alpha-campestan-3-one. Reaction R07447. No gene is listed for this step.
4. 22alpha-Hydroxy-5alpha-campestan-3-one => 3-Dehydro-6-deoxoteasterone. 22alpha-Hydroxy-5alpha-campestan-3-one + [Reduced NADPH---hemoprotein reductase] + Oxygen <=> 3-Dehydro-6-deoxoteasterone + [Oxidized NADPH---hemoprotein reductase] + H2O (R07791, EC 1.14.14.147). Catalysed by 3-epi-6-deoxocathasterone 23-monooxygenase: ROT3 (104716496), 104721136, 104733119.
5. 3-Dehydro-6-deoxoteasterone <=> 6-Deoxotyphasterol. Reaction R07473. No gene is listed for this step.
6. 6-Deoxotyphasterol => 6-Deoxocastasterone. Reaction R07474. No gene is listed for this step.
7. 6-Deoxocastasterone => 6alpha-Hydroxycastasterone. 6-Deoxocastasterone + Oxygen + [Reduced NADPH---hemoprotein reductase] <=> 6alpha-Hydroxycastasterone + H2O + [Oxidized NADPH---hemoprotein reductase] (R07450, EC 1.14.14.179). Catalysed by brassinosteroid 6-oxygenase / brassinolide synthase: 104710811, 104780197, 104790595.
8. 6alpha-Hydroxycastasterone => Castasterone. 6alpha-Hydroxycastasterone + Oxygen + [Reduced NADPH---hemoprotein reductase] <=> Castasterone + 2 H2O + [Oxidized NADPH---hemoprotein reductase] (R07451, EC 1.14.14.179). Catalysed by brassinosteroid 6-oxygenase / brassinolide synthase: 104710811, 104780197, 104790595.

Further reactions
  5alpha-Campestan-3-one => 22alpha-Hydroxy-5alpha-campestan-3-one. 5alpha-Campestan-3-one + Oxygen + [Reduced NADPH---hemoprotein reductase] <=> 22alpha-Hydroxy-5alpha-campestan-3-one + [Oxidized NADPH---hemoprotein reductase] + H2O (R07453, EC 1.14.14.178). Catalysed by steroid 22S-hydroxylase: 104780889, 104791284; steroid 22S-hydroxylase: 104769675.
  6-Deoxocathasterone => 6-Deoxoteasterone. 6-Deoxocathasterone + Oxygen <=> 6-Deoxoteasterone + H2O (R07448, EC 1.14.-.-). Catalysed by 3-epi-6-deoxocathasterone 23-monooxygenase: ROT3, 104721136, 104733119.
  3-Dehydro-6-deoxoteasterone => 3-Dehydroteasterone. 3-Dehydro-6-deoxoteasterone + 2 Oxygen + 2 [Reduced NADPH---hemoprotein reductase] <=> 3-Dehydroteasterone + 3 H2O + 2 [Oxidized NADPH---hemoprotein reductase] (R07457, EC 1.14.14.179). Catalysed by brassinosteroid 6-oxygenase / brassinolide synthase: 104710811, 104780197, 104790595.
  Castasterone => Brassinolide. Castasterone + [Reduced NADPH---hemoprotein reductase] + Oxygen <=> Brassinolide + [Oxidized NADPH---hemoprotein reductase] + 2 H2O (R07471, EC 1.14.14.180). Catalysed by brassinosteroid 6-oxygenase / brassinolide synthase: 104710811, 104780197, 104790595.
  Typhasterol => 7-Oxatyphasterol. Typhasterol + [Reduced NADPH---hemoprotein reductase] + Oxygen <=> 7-Oxatyphasterol + [Oxidized NADPH---hemoprotein reductase] + 2 H2O (R08841, EC 1.14.14.180). Catalysed by brassinosteroid 6-oxygenase / brassinolide synthase: 104710811, 104780197, 104790595.
  6-Deoxoteasterone => Teasterone. 6-Deoxoteasterone + 2 Oxygen + 2 [Reduced NADPH---hemoprotein reductase] <=> Teasterone + 3 H2O + 2 [Oxidized NADPH---hemoprotein reductase] (R07455, EC 1.14.14.179). Catalysed by brassinosteroid 6-oxygenase / brassinolide synthase: 104710811, 104780197, 104790595.
  Teasterone => 7-Oxateasterone. Teasterone + [Reduced NADPH---hemoprotein reductase] + Oxygen <=> 7-Oxateasterone + [Oxidized NADPH---hemoprotein reductase] + 2 H2O (R08840, EC 1.14.14.180). Catalysed by brassinosteroid 6-oxygenase / brassinolide synthase: 104710811, 104780197, 104790595.
  6-Deoxoteasterone <=> 3-Dehydro-6-deoxoteasterone. 6-Deoxoteasterone + [Reduced NADPH---hemoprotein reductase] + Oxygen <=> 3-Dehydro-6-deoxoteasterone + [Oxidized NADPH---hemoprotein reductase] + 2 H2O (R12965, EC 1.14.19.79). Catalysed by 3beta,22alpha-dihydroxysteroid 3-dehydrogenase: 104708544, 104734575, 104768762.
  3-epi-6-Deoxocathasterone => 6-Deoxotyphasterol. 3-epi-6-Deoxocathasterone + [Reduced NADPH---hemoprotein reductase] + Oxygen <=> 6-Deoxotyphasterol + [Oxidized NADPH---hemoprotein reductase] + H2O (R07792, EC 1.14.14.147). Catalysed by 3-epi-6-deoxocathasterone 23-monooxygenase: ROT3, 104721136, 104733119.
  6-Deoxotyphasterol => Typhasterol. 6-Deoxotyphasterol + 2 Oxygen + 2 [Reduced NADPH---hemoprotein reductase] <=> Typhasterol + 3 H2O + 2 [Oxidized NADPH---hemoprotein reductase] (R07458, EC 1.14.14.179). Catalysed by brassinosteroid 6-oxygenase / brassinolide synthase: 104710811, 104780197, 104790595.
  Campestanol => 6-Deoxocathasterone. Campestanol + Oxygen + [Reduced NADPH---hemoprotein reductase] <=> 6-Deoxocathasterone + [Oxidized NADPH---hemoprotein reductase] + H2O (R07454, EC 1.14.14.178). Catalysed by steroid 22S-hydroxylase: 104780889, 104791284; steroid 22S-hydroxylase: 104769675.
  6-Oxocampestanol => Cathasterone. 6-Oxocampestanol + Oxygen + NADPH <=> Cathasterone + NADP+ + H2O (R07430, EC 1.14.13.-). Catalysed by steroid 22S-hydroxylase: 104780889, 104791284.
  Cathasterone => Teasterone. Cathasterone + Oxygen + Reduced acceptor <=> Teasterone + H2O + Acceptor (R07431, EC 1.14.-.-). Catalysed by 3-epi-6-deoxocathasterone 23-monooxygenase: ROT3, 104721136, 104733119.
  Campest-4-en-3-one => (22S)-22-Hydroxycampest-4-en-3-one. Campest-4-en-3-one + Oxygen + [Reduced NADPH---hemoprotein reductase] <=> (22S)-22-Hydroxycampest-4-en-3-one + [Oxidized NADPH---hemoprotein reductase] + H2O (R07452, EC 1.14.14.178). Catalysed by steroid 22S-hydroxylase: 104780889, 104791284; steroid 22S-hydroxylase: 104769675.
  (22S)-22-Hydroxycampest-4-en-3-one => (22R,23R)-22,23-Dihydroxy-campest-4-en-3-one. (22S)-22-Hydroxycampest-4-en-3-one + [Reduced NADPH---hemoprotein reductase] + Oxygen <=> (22R,23R)-22,23-Dihydroxy-campest-4-en-3-one + [Oxidized NADPH---hemoprotein reductase] + H2O (R07787, EC 1.14.14.147). Catalysed by 3-epi-6-deoxocathasterone 23-monooxygenase: ROT3, 104721136, 104733119.
  22alpha-Hydroxy-campesterol => (22R,23R)-22,23-Dihydroxycampesterol. 22alpha-Hydroxy-campesterol + [Reduced NADPH---hemoprotein reductase] + Oxygen <=> (22R,23R)-22,23-Dihydroxycampesterol + [Oxidized NADPH---hemoprotein reductase] + H2O (R07786, EC 1.14.14.147). Catalysed by 3-epi-6-deoxocathasterone 23-monooxygenase: ROT3, 104721136, 104733119.
